EMBL GEMs Legionella feeleii WO 44C: Methylglyoxal Metabolism
Organism: Legionella feeleii WO 44C
3 reactions and 3 genes.
The model file names no subsystems; reactions are grouped by the subsystem or pathway that their identifiers have in BiGG, VMH, KEGG or MetaCyc, so a group may be only a fragment of its pathway.

- Dihydroxyacetone phosphate -> Methylglyoxal + Phosphate in the cytosol. Methylglyoxal synthase (EC 4.2.3.3), encoded by WP_058443423.1 (can also be spontaneous).
- Reduced glutathione + Methylglyoxal -> (R)-S-Lactoylglutathione in the cytosol. Lactoylglutathione lyase (EC 4.4.1.5), encoded by WP_058445868.1.
- H2O + (R)-S-Lactoylglutathione -> Reduced glutathione + H+ + D-Lactate in the cytosol. Hydroxyacylglutathione hydrolase (EC 3.1.2.6), encoded by WP_058447984.1.

Genes: WP_058447984.1, WP_058445868.1, WP_058443423.1